AGORA2 Bifidobacterium adolescentis ERR1022320: Nucleotide interconversion
Organism: Bifidobacterium adolescentis ERR1022320
33 reactions and 17 genes.

- AMP + ATP <-> 2 ADP in the cytosol. Adenylate Kinase (EC 2.7.4.3), encoded by ERR1022320.contigs.RAST.CDS.637.
- AMP + triphosphate(5-) <-> ADP + Diphosphate in the cytosol. adenylate kinase (Inorganic triphosphate) (EC 2.7.4.3), encoded by ERR1022320.contigs.RAST.CDS.637.
- ATP -> 3,5-cyclic AMP(1-) + Diphosphate in the cytosol. Adenylate Cyclase (EC 4.6.1.1), encoded by (ERR1022320.contigs.RAST.CDS.1641 or ERR1022320.contigs.RAST.CDS.1640 or ERR1022320.contigs.RAST.CDS.1904) or (ERR1022320.contigs.RAST.CDS.1641 or ERR1022320.contigs.RAST.CDS.1640 or ERR1022320.contigs.RAST.CDS.1904).
- ADPribose + Water -> AMP + 2 proton + alpha-D-Ribose 5-phosphate in the cytosol. ADPribose Diphosphatase (EC 3.6.1.13), encoded by ERR1022320.contigs.RAST.CDS.357 or ERR1022320.contigs.RAST.CDS.294.
- L-aspartate + GTP + IMP -> N6-(1,2-Dicarboxyethyl)-AMP + GDP + 2 proton + hydrogenphosphate in the cytosol. Adenylosuccinate Synthase (EC 6.3.4.4), encoded by ERR1022320.contigs.RAST.CDS.1881.
- Water + adenosine 3,5-bismonophosphate(4-) -> AMP + hydrogenphosphate in the cytosol. 3, 5-Bisphosphate Nucleotidase (EC 3.1.3.7, 3.1.3.97), no gene assigned.
- ATP + Cytidine -> ADP + CMP + proton in the cytosol. ATPcytidine 5-Phosphotransferase (EC 2.7.1.213, 2.7.1.48), encoded by ERR1022320.contigs.RAST.CDS.958.
- Cytidine + GTP -> CMP + GDP + proton in the cytosol. cytidine kinase (GTP) (EC 2.7.1.213, 2.7.1.48), encoded by ERR1022320.contigs.RAST.CDS.958.
- Cytidine + ITP(3-) -> CMP + proton + IDP(3-) in the cytosol. ITPcytidine 5-phosphotransferase (EC 2.7.4.14), encoded by ERR1022320.contigs.RAST.CDS.1101.
- ATP + CMP <-> ADP + CDP in the cytosol. Cytidylate Kinase (CMP) (EC 2.7.4.14, 2.7.4.25), encoded by ERR1022320.contigs.RAST.CDS.1101.
- ATP + CDP <-> ADP + CTP in the cytosol. Nucleoside-Diphosphate Kinase (ATP:CDP) (EC 2.7.4.6), no gene assigned.
- CTP + Reduced thioredoxin -> dCTP + Water + Oxidized thioredoxin in the cytosol. ribonucleoside-triphosphate reductase (CTP) (EC 1.17.4.2), encoded by ERR1022320.contigs.RAST.CDS.203.
- ATP + dCMP <-> ADP + dCDP in the cytosol. Cytidylate Kinase (dCMP) (EC 2.7.4.13, 2.7.4.14, 2.7.4.25), encoded by ERR1022320.contigs.RAST.CDS.1101.
- ATP + dGMP <-> ADP + dGDP in the cytosol. Deoxyguanylate Kinase (dGMP:ATP) (EC 2.7.4.12, 2.7.4.13, 2.7.4.8), encoded by ERR1022320.contigs.RAST.CDS.848.
- Guanosine + Water -> Guanine + D-ribose in the cytosol. Guanosine ribohydrolase (EC 3.2.2.1), encoded by ERR1022320.contigs.RAST.CDS.1567 or ERR1022320.contigs.RAST.CDS.570.
- Water + IMP + Nicotinamide adenine dinucleotide -> proton + Nicotinamide adenine dinucleotide - reduced + Xanthosine 5-phosphate in the cytosol. IMP Dehydrogenase (EC 1.1.1.205), encoded by ERR1022320.contigs.RAST.CDS.753.
- ATP + L-glutamine + Water + Xanthosine 5-phosphate -> AMP + L-glutamate + GMP + 2 proton + Diphosphate in the cytosol. GMP Synthase (EC 6.3.5.2), no gene assigned.
- ATP + GMP <-> ADP + GDP in the cytosol. Guanylate Kinase (GMP:ATP) (EC 2.7.4.8), encoded by ERR1022320.contigs.RAST.CDS.848.
- dATP + GMP <-> dADP + GDP in the cytosol. guanylate kinase (GMPdATP) (EC 2.7.4.8), encoded by ERR1022320.contigs.RAST.CDS.848.
- ATP + dAMP(2-) <-> ADP + dADP in the cytosol. ATP:AMP Phosphotransferase Ec:2.7.4.11, encoded by ERR1022320.contigs.RAST.CDS.637.
- Water + Inosine -> Hypoxanthine + D-ribose in the cytosol. Inosine hydrolase (EC 3.2.2.8), encoded by ERR1022320.contigs.RAST.CDS.1567 or ERR1022320.contigs.RAST.CDS.570.
- ATP + GDP <-> ADP + GTP in the cytosol. Nucleoside-Diphosphate Kinase (ATP:GDP) (EC 2.7.4.6), no gene assigned.
- ATP + UDP <-> ADP + UTP in the cytosol. Nucleoside-Diphosphate Kinase (ATP:UDP) (EC 2.7.4.6), no gene assigned.
- ATP + Ammonium + UTP -> ADP + CTP + 2 proton + hydrogenphosphate in the cytosol. CTP Synthase (NH3) (EC 6.3.4.2), encoded by ERR1022320.contigs.RAST.CDS.990.
- Cytidine + UTP -> CMP + proton + UDP in the cytosol. UTPcytidine 5-phosphotransferase (EC 2.7.1.48), encoded by ERR1022320.contigs.RAST.CDS.958.
- Reduced thioredoxin + UTP -> dUTP + Water + Oxidized thioredoxin in the cytosol. ribonucleoside-triphosphate reductase (UTP) (EC 1.17.4.2), encoded by ERR1022320.contigs.RAST.CDS.203.
- ATP + Reduced thioredoxin -> dATP + Water + Oxidized thioredoxin in the cytosol. ribonucleoside-triphosphate reductase (ATP) (EC 1.17.4.2), encoded by ERR1022320.contigs.RAST.CDS.203.
- GTP + Reduced thioredoxin -> dGTP + Water + Oxidized thioredoxin in the cytosol. ribonucleoside-triphosphate reductase (GTP) (EC 1.17.4.2), encoded by ERR1022320.contigs.RAST.CDS.203.
- dUMP + 5,10-Methylenetetrahydrofolate -> 7,8-Dihydrofolate + dTMP in the cytosol. Thymidylate Synthase (EC 2.1.1.45), encoded by ERR1022320.contigs.RAST.CDS.684.
- ATP + dTMP -> ADP + dTDP in the cytosol. DTMP Kinase (EC 2.7.4.12, 2.7.4.13, 2.7.4.9), encoded by ERR1022320.contigs.RAST.CDS.1753.
- ATP + dTDP <-> ADP + dTTP in the cytosol. Nucleoside-Diphosphate Kinase (ATP:dTDP) (EC 2.7.4.6), no gene assigned.
- ATP + UMP <-> ADP + UDP in the cytosol. UMP Kinase (EC 2.7.4.14, 2.7.4.22, 2.7.4.4), no gene assigned.
- Water + xanthosine -> D-ribose + Xanthine in the cytosol. Xanthosine hydrolase (EC 3.2.2.8), encoded by ERR1022320.contigs.RAST.CDS.1567 or ERR1022320.contigs.RAST.CDS.570.